Protein lipoylation via endogenous pathway in Salinimonas marina

Class: Protein modification. Proteins placed by automatic annotation (unreviewed entries).

Sub-pathway: protein N(6)-(lipoyl)lysine from octanoyl-[acyl-carrier-protein]
Step 1 of 2: lipoyl(octanoyl) transferase (EC 2.3.1.181). Genes: lipB (IT774_08995, A0A7S9HC24)
  octanoyl-[ACP] + L-lysyl-[protein] = N(6)-octanoyl-L-lysyl-[protein] + holo-[ACP] + H(+) [RHEA:17665]
Step 2 of 2: lipoyl synthase (EC 2.8.1.8). Genes: lipA (IT774_09000, A0A7S9DV00)
  [[Fe-S] cluster scaffold protein carrying a second [4Fe-4S](2+) cluster] + N(6)-octanoyl-L-lysyl-[protein] + 2 oxidized [2Fe-2S]-[ferredoxin] + 2 S-adenosyl-L-methionine + 4 H(+) = [[Fe-S] cluster scaffold protein] + N(6)-[(R)-dihydrolipoyl]-L-lysyl-[protein] + 4 Fe(3+) + 2 hydrogen sulfide + 2 5'-deoxyadenosine + 2 L-methionine + 2 reduced [2Fe-2S]-[ferredoxin] [RHEA:16585]
